TCA cycle in Aeromicrobium marinum DSM 15272
Subsystem of EMBL GEMs Aeromicrobium marinum DSM 15272, a genome-scale metabolic model of Aeromicrobium marinum DSM 15272. It holds 3 reactions and 1 gene.
The model file names no subsystems; reactions are grouped by the subsystem or pathway that their identifiers have in BiGG, VMH, KEGG or MetaCyc, so a group may be only a fragment of its pathway.

reaction | equation | compartment | EC | gene rule | PMID
Pyruvate carboxylase | ATP + Bicarbonate + Pyruvate → ADP + H+ + Oxaloacetate + Phosphate | cytosol | 6.4.1.1 | WP_007077920.1 | -
Pyruvate dehydrogenase (dihydrolipoamide dehydrogenase) reversible | Nicotinamide adenine dinucleotide + Dihydrolipoamide → H+ + Nicotinamide adenine dinucleotide - reduced + Lipoamide | cytosol | 1.8.1.4 | - | -
Oxoglutarate dehydrogenase (lipoamide) | 2-Oxoglutarate + H+ + Lipoamide ⇌ CO2 + S Succinyldihydrolipoamide | cytosol | 1.2.4.2 | - | -